UMP biosynthesis via salvage pathway in [Clostridium] methylpentosum DSM 5476

Class: Pyrimidine metabolism. Proteins placed by automatic annotation (unreviewed entries).

Sub-pathway: UMP from uracil
Step 1 of 1: uracil phosphoribosyltransferase (EC 2.4.2.9). Genes: upp (CLOSTMETH_00522, C0E9M3)
  UMP + diphosphate = 5-phospho-alpha-D-ribose 1-diphosphate + uracil [RHEA:13017]
